Organism: Ladona fulva. Proteins placed by automatic annotation (unreviewed entries).

Sub-pathway: AMP from IMP
Step 1 of 2: adenylosuccinate synthase (EC 6.3.4.4). Genes: J437_LFUL017381 (A0A8K0KLJ0), J437_LFUL017382 (A0A8K0KNL7), J437_LFUL019525 (A0A8K0PB90)
  IMP + L-aspartate + GTP = N(6)-(1,2-dicarboxyethyl)-AMP + GDP + phosphate + 2 H(+) [RHEA:15753]

Pathway: AMP biosynthesis via de novo pathway (purine metabolism) in Ladona fulva.
